Folate biosynthesis in Zea mays

Organism: Zea mays. PlantSEED functional roles with their genes and reactions; genes were assigned by protein similarity to curated Arabidopsis enzymes.

GTP cyclohydrolase I (EC 3.5.4.16) type 1
  genes: LOC100283069 (GRMZM2G062420_P01), LOC100193984 (GRMZM2G106376_P01)
  H2O + GTP => Formate + H+ + 7,8-Dihydroneopterin 3'-triphosphate
Dihydroneopterin aldolase (EC 4.1.2.25)
  genes: AC190560.2_FGP002, LOC100280848 (GRMZM2G095579_P01), LOC103643202 (GRMZM2G015588_P01)
  Dihydroneopterin <=> Glycolaldehyde + 6-hydroxymethyl dihydropterin
2-amino-4-hydroxy-6-hydroxymethyldihydropteridine pyrophosphokinase (EC 2.7.6.3)
  genes: LOC100280079 (GRMZM2G095806_P01)
  ATP + 6-hydroxymethyl dihydropterin <=> AMP + H+ + 2-Amino-4-hydroxy-6-hydroxymethyl-7-8-dihydropteridinediphosphate
Dihydropteroate synthase (EC 2.5.1.15)
  genes: LOC100280079 (GRMZM2G095806_P01)
  ABEE + 2-Amino-4-hydroxy-6-hydroxymethyl-7-8-dihydropteridinediphosphate => PPi + Dihydropteroate
Dihydrofolate synthase (EC 6.3.2.12)
  genes: LOC103650558 (GRMZM2G169481_P02), LOC100285263 (GRMZM2G304915_P04)
  ATP + L-Glutamate + Dihydropteroate <=> ADP + Phosphate + H+ + Dihydrofolate
Dihydrofolate reductase (EC 1.5.1.3)
  genes: GRMZM2G157586_P01, LOC103644908 (GRMZM2G421493_P01), LOC541707 (GRMZM2G005990_P01), LOC100286018 (GRMZM2G139880_P01), LOC103653497 (GRMZM2G072608_P01)
  NADP + Tetrahydrofolate <=> NADPH + H+ + Dihydrofolate
Para-aminobenzoate synthase, amidotransferase component (EC 2.6.1.85)
  genes: LOC103629593 (GRMZM2G416386_P01)
  L-Glutamine + Chorismate <=> L-Glutamate + ADC
Para-aminobenzoate synthase, aminase component (EC 2.6.1.85)
  genes: LOC103629593 (GRMZM2G416386_P01)
  L-Glutamine + Chorismate <=> L-Glutamate + ADC
Folylpolyglutamate synthase (EC 6.3.2.17)
  genes: GRMZM2G007936_P01, LOC100285702 (GRMZM5G869779_P03), LOC100194131 (GRMZM2G393334_P01)
  ATP + L-Glutamate + Tetrahydrofolate <=> ADP + Phosphate + H+ + THF-L-glutamate
Methenyltetrahydrofolate cyclohydrolase (EC 3.5.4.9)
  genes: LOC100216752 (GRMZM2G130790_P01), LOC100272563 (GRMZM2G150485_P06), AC233922.1_FGP005
  H2O + 5-10-Methenyltetrahydrofolate <=> H+ + 10-Formyltetrahydrofolate
  H2O + CPD-5727 <=> FORMYL-THF-GLU-N
Formate--tetrahydrofolate ligase (EC 6.3.4.3)
  genes: LOC541944 (GRMZM5G824944_P02)
  ATP + Formate + Tetrahydrofolate <=> ADP + Phosphate + 10-Formyltetrahydrofolate
  ADP + Phosphate + FORMYL-THF-GLU-N <=> ATP + Formate + THF-GLU-N
10-Formyltetrahydrofolate transport
  genes: LOC100192670 (GRMZM5G840435_P02), LOC103644171 (GRMZM2G073429_P01), LOC100273543 (GRMZM2G027603_P01), LOC100285065 (GRMZM2G469469_P01)
  10-Formyltetrahydrofolate [inside] <=> 10-Formyltetrahydrofolate [outside]
Serine hydroxymethyltransferase (EC 2.1.2.1)
  genes: GRMZM2G135283_P03, LOC100286146 (GRMZM2G113959_P01), LOC100286146 (GRMZM2G171116_P01), LOC100191532 (GRMZM2G452630_P02), LOC100381786 (GRMZM2G039238_P01), LOC100192461 (GRMZM2G078143_P01)
  H2O + Glycine + 5-10-Methylenetetrahydrofolate <=> L-Serine + Tetrahydrofolate
Tetrahydrofolate transport
  genes: LOC100192670 (GRMZM5G840435_P02), LOC103644171 (GRMZM2G073429_P01), LOC100273543 (GRMZM2G027603_P01), LOC100285065 (GRMZM2G469469_P01)
  Tetrahydrofolate [inside] <=> Tetrahydrofolate [outside]
5,10-methenyltetrahydrofolate to 5-formyltetrahydrofolate hydrolase
  genes: GRMZM2G135283_P03, LOC100286146 (GRMZM2G113959_P01), LOC100286146 (GRMZM2G171116_P01), LOC100191532 (GRMZM2G452630_P02), LOC100381786 (GRMZM2G039238_P01), LOC100192461 (GRMZM2G078143_P01)
  H2O + 5-10-Methenyltetrahydrofolate <=> H+ + 5-Formyltetrahydrofolate
5-Formyltetrahydrofolate transport
  genes: LOC100192670 (GRMZM5G840435_P02), LOC103644171 (GRMZM2G073429_P01), LOC100273543 (GRMZM2G027603_P01), LOC100285065 (GRMZM2G469469_P01)
  5-Formyltetrahydrofolate [inside] <=> 5-Formyltetrahydrofolate [outside]
Aminodeoxychorismate lyase (EC 4.1.3.38)
  genes: LOC103626932 (GRMZM2G069596_P01), LOC100192017 (GRMZM2G087103_P04)
  ADC => Pyruvate + H+ + ABEE
UDP-glucose:p-aminobenzoate glucosyltransferase
  genes: LOC100279371 (GRMZM2G065617_P01), LOC542250 (GRMZM2G024131_P01), LOC103647591 (GRMZM2G171548_P01), LOC100284183 (GRMZM2G078465_P01), GRMZM2G171522_P01, LOC103647592 (GRMZM2G022212_P01)
  UDP-glucose + ABEE <=> UDP + p-PAPA-Glc
5-Methylenetetrahydrofolate transport
  genes: LOC100192670 (GRMZM5G840435_P02), LOC103644171 (GRMZM2G073429_P01), LOC100273543 (GRMZM2G027603_P01), LOC100285065 (GRMZM2G469469_P01)
  5-10-Methylenetetrahydrofolate [inside] <=> 5-10-Methylenetetrahydrofolate [outside]
5-Methyltetrahydrofolate transport
  genes: LOC100192670 (GRMZM5G840435_P02), LOC103644171 (GRMZM2G073429_P01), LOC100273543 (GRMZM2G027603_P01), LOC100285065 (GRMZM2G469469_P01)
  5-Methyltetrahydrofolate [inside] <=> 5-Methyltetrahydrofolate [outside]
5-Methylenyltetrahydrofolate transport
  genes: LOC100192670 (GRMZM5G840435_P02), LOC103644171 (GRMZM2G073429_P01), LOC100273543 (GRMZM2G027603_P01), LOC100285065 (GRMZM2G469469_P01)
  5-10-Methenyltetrahydrofolate [inside] <=> 5-10-Methenyltetrahydrofolate [outside]

Class: Cofactors

MetaCyc pathways covered: folate polyglutamylation; 6-hydroxymethyl-dihydropterin diphosphate biosynthesis I; 4-aminobenzoate biosynthesis